Pathway: Nucleocytoplasmic transport - Momordica charantia (bitter melon)
KEGG pathway mcha03013
Organism: Momordica charantia (bitter melon) (Eukaryotes > Plants > Eudicots > Cucumber family)
Genes are placed on KEGG's reference pathway by orthology. The organism may not use every step.
Class: Genetic Information Processing > Translation

[Genes]
111019858: aladin isoform X1 [K14320]
111014106: zinc finger CCCH domain-containing protein 16 [K14321]
GLE1 (111019653): protein GLE1 isoform X1 [K18723]
LOS4 (111014334): DEAD-box ATP-dependent RNA helicase 38 [K18655; EC 5.6.2.7]
111014118: protein RAE1-like isoform X1 [K14298]
111020954: protein RAE1-like [K14298]
SAR3 (111020613): nuclear pore complex protein NUP96 [K14297]
111024117: nuclear pore complex protein NUP98A-like isoform X1 [K14297]
LNO1 (111010057): nuclear pore complex protein NUP214 [K14317]
MOS7 (111023727): nuclear pore complex protein NUP88 [K14318]
RANGAP2 (111009417): RAN GTPase-activating protein 2 [K14319]
111022864: RAN GTPase-activating protein 1-like [K14319]
SCE1 (111017221): SUMO-conjugating enzyme SCE1 [K10577]
SAR1 (111022966): nuclear pore complex protein NUP160 isoform X1 [K14303]
111004978: nuclear pore complex protein NUP85 [K14304]
111018387: protein transport protein SEC13 homolog
111020468: protein transport protein SEC13 homolog B-like [K14004]
111021126: protein transport protein SEC13 homolog
111015847: nuclear pore complex protein NUP107 [K14301]
111007690: nuclear pore complex protein NUP133 isoform X1 [K14300]
SEH1H (111008268): protein SEH1 [K14299]
111024694: nuclear pore complex protein NUP43 [K14305]
111012564: nuclear pore complex protein NUP62-like isoform X1 [K14306]
111023501: nuclear pore complex protein NUP62 [K14306]
111005673: nuclear pore complex protein NUP58 [K14307]
111019650: nuclear pore complex protein NUP54 [K14308]
EMB3142 (111013061): nuclear pore complex protein NUP205 [K14310]
111015501: uncharacterized protein LOC111015501 isoform X1 [K14311]
NUP155 (111024394): nuclear pore complex protein NUP155 [K14312]
111021806: nuclear pore complex protein NUP93A-like [K14309]
111019186: nuclear pore complex protein NUP35 [K14313]
111015789: uncharacterized protein LOC111015789 [K14315]
EMB3012 (111019932): nuclear pore complex protein GP210 isoform X1 [K14314]
111006687: transmembrane protein 33 homolog isoform X1 [K20724]
111013250: uncharacterized protein LOC111013250 isoform X1 [K20724]
NUA (111012354): nuclear-pore anchor isoform X1 [K09291]
111025936: uncharacterized protein LOC111025936 isoform X1 [K14295]
111009668: importin subunit alpha-1-like [K15042]
111015036: importin subunit alpha-9 [K15042]
111023281: importin subunit alpha-1b-like [K15042]
111023293: importin subunit alpha-4 [K15042]
111009195: importin subunit beta-1-like [K14293]
111009210: importin subunit beta-1 [K14293]
111011078: transportin-1 [K18752]
MOS14 (111007010): transportin MOS14 [K15436]
111016896: transportin-3 isoform X1 [K15436]
111017684: importin-4 [K20221]
111021191: importin-5-like isoform X1 [K20222]
111023144: importin-5-like [K20222]
SAD2 (111018539): importin beta-like SAD2 [K20223]
111017537: importin-9 [K20224]
111013193: importin-11 [K25201]
111007415: snurportin-1 [K13151]
111011464: protein EXPORTIN 1A [K14290]
111016290: exportin-2 [K18423]
PSD (111017550): exportin-T [K14288]
111024872: exportin-4 isoform X1 [K25203]
HST (111013022): protein HASTY 1 [K14289]
111004704: exportin-7 isoform X1 [K18460]
111004645: GTP-binding nuclear protein Ran-3-like [K07936]
111004646: GTP-binding nuclear protein Ran-3-like [K07936]
111014403: GTP-binding nuclear protein Ran-3 [K07936]
111014404: GTP-binding nuclear protein Ran-3 [K07936]
111006339: elongation factor 1-alpha-like [K03231]
111009637: elongation factor 1-alpha-like [K03231]
111011110: elongation factor 1-alpha [K03231]
111020873: uncharacterized protein LOC111020873 [K14291]
ABH1 (111021617): nuclear cap-binding protein subunit 1 [K12882]
CBP20 (111011242): nuclear cap-binding protein subunit 2 [K12883]
NMD3 (111017597): 60S ribosomal export protein NMD3 [K07562]
Y14 (111021647): RNA-binding protein Y14A [K12876]
MAGO (111005859): protein mago nashi homolog [K12877]
EIF4A-III (111020708): eukaryotic initiation factor 4A-3 [K13025; EC 5.6.2.7]
111008217: apoptotic chromatin condensation inducer in the nucleus isoform X1 [K12875]
111016339: histone deacetylase complex subunit SAP18 [K14324]
111020386: histone deacetylase complex subunit SAP18-like [K14324]
111007818: serine/arginine-rich splicing factor SR45 isoform X1 [K14325]
111017721: pinin [K13114]
111013215: THO complex subunit 4D-like [K12881]
111013262: THO complex subunit 4D-like [K12881]
111017043: THO complex subunit 4A-like [K12881]
111023121: THO complex subunit 4A-like [K12881]
LBA1 (111022653): regulator of nonsense transcripts 1 homolog isoform X1 [K14326; EC 5.6.2.5, 5.6.2.3]
111006232: regulator of nonsense transcripts UPF2 [K14327]
UPF3 (111018259): regulator of nonsense transcripts UPF3 isoform X1 [K14328]
111004723: DEAD-box ATP-dependent RNA helicase 56 [K12812; EC 5.6.2.7]
111012054: serine/arginine repetitive matrix protein 1 [K13171]
PYM (111025593): partner of Y14 and mago isoform X1 [K14294]
THO1 (111010121): THO complex subunit 1 [K12878]
THO2 (111015633): THO complex subunit 2 [K12879]
THO5 (111005171): THO complex subunit 5B [K13174]
DWA1 (111016586): THO complex subunit 6 [K13175]
111017210: THO complex subunit 7A [K13176]
TEX1 (111022151): THO complex subunit 3 isoform X1 [K12880]
